Cyanoamino acid metabolism in Encephalitozoon hellem (strain ATCC 50504)
Subsystem of Path2Models BMID000000142102, a genome-scale metabolic model of Encephalitozoon hellem (strain ATCC 50504). It holds 3 reactions and 3 genes.
The model assigns no subsystems; reactions are grouped by the KEGG pathway of their KEGG reaction, so a group may be only a fragment of its pathway. Arrows are two-way because the pipeline did not curate directions.

1. 5,10-Methylenetetrahydrofolate:glycine hydroxymethyltransferase, EC 2.1.2.1
   (6R)-5,10-methylenetetrahydrofolate + H2O + glycine <=> L-serine + (6S)-5,6,7,8-tetrahydrofolate  (intracellular)
   Genes: EHEL_010060 or EHEL_011330

2. (5-Glutamyl)-peptide:amino-acid 5-glutamyltransferase, EC 2.3.2.2
   H2O + gamma-Glutamyl-beta-cyanoalanine <=> H(+) + 3-cyano-L-alaninate + L-glutamate  (intracellular)
   Genes: EHEL_051350

3. gamma-Glutamyl-beta-aminopropiononitrile amidohydrolase, EC 2.3.2.2
   H2O + gamma-glutamyl-beta-aminopropiononitrile <=> β-aminopropionitrile + L-glutamate  (intracellular)
   Genes: EHEL_051350